A KEGG organism pathway
Organism: Sedimentibacter sp. zth1 (Prokaryotes > Bacteria > other Bacillota > Sedimentibacter)
Genes are placed on KEGG's reference pathway by orthology. The organism may not use every step.

## Reactions
  Hydrogen selenide => Selenophosphoric acid. ATP + Hydrogen selenide + H2O <=> AMP + Selenophosphoric acid + Orthophosphate (R03595, EC 2.7.9.3). Catalysed by selenide, water dikinase: selD (JYG23_06140).
  L-Seryl-tRNA(Sec) + Selenophosphoric acid => L-Selenocysteinyl-tRNA(Sec). L-Seryl-tRNA(Sec) + Selenophosphoric acid <=> L-Selenocysteinyl-tRNA(Sec) + Orthophosphate (R08219, EC 2.9.1.1). Catalysed by L-seryl-tRNA(Ser) seleniumtransferase: JYG23_06135.
  L-Selenocystathionine => Selenohomocysteine. L-Selenocystathionine + H2O <=> Selenohomocysteine + Ammonia + Pyruvate (R04941, EC 4.4.1.13). Catalysed by cysteine-S-conjugate beta-lyase: JYG23_02870.
  L-Selenomethionine => Methaneselenol. L-Selenomethionine + H2O <=> Methaneselenol + Ammonia + 2-Oxobutanoate (R04770, EC 4.4.1.11). Catalysed by methionine-gamma-lyase: megL (JYG23_10305).
  L-Selenomethionine => Selenomethionyl-tRNA(Met). ATP + L-Selenomethionine + tRNA(Met) <=> AMP + Diphosphate + Selenomethionyl-tRNA(Met) (R04773, EC 6.1.1.10). Catalysed by methionyl-tRNA synthetase: metG (JYG23_08600).
  Selenite => Hydrogen selenide. Hydrogen selenide + 3 NADP+ + 3 H2O <=> Selenite + 3 NADPH + 5 H+ (R03596, EC 1.8.1.9). Catalysed by thioredoxin reductase (NADPH): trxB (JYG23_01810).
  Methylselenic acid => Methaneselenol. 2 NADPH + 2 H+ + Methylselenic acid <=> 2 NADP+ + 2 H2O + Methaneselenol (R09372, EC 1.8.1.9). Catalysed by thioredoxin reductase (NADPH): trxB.

The pathway described above: Selenocompound metabolism - Sedimentibacter sp. zth1
KEGG pathway sedz00450
Class: Metabolism > Metabolism of other amino acids
